One subsystem of EMBL GEMs Desulfuromonas soudanensis WTL, a genome-scale metabolic model of Desulfuromonas soudanensis WTL: 5 reactions and 8 genes.
The model file names no subsystems; reactions are grouped by the subsystem or pathway that their identifiers have in BiGG, VMH, KEGG or MetaCyc, so a group may be only a fragment of its pathway.

1. Alanine racemase, EC 5.1.1.1
   L-Alanine <-> D-Alanine  (cytosol)
   Genes: WP_053551688.1

2. L-alanine transaminase, EC 2.6.1.2
   2-Oxoglutarate + L-Alanine <-> L-Glutamate + Pyruvate  (cytosol)
   Genes: WP_053552048.1

3. Aspartate transaminase, EC 2.6.1.1
   2-Oxoglutarate + L-Aspartate <-> L-Glutamate + Oxaloacetate  (cytosol)
   Genes: WP_053549367.1 or WP_053550298.1 or WP_053550693.1 or WP_053551437.1 or WP_053552048.1

4. Aspartate semialdehyde dehydrogenase  irreversible, EC 1.2.1.11
   4-Phospho-L-aspartate + H+ + NADPH -> L-Aspartate 4-semialdehyde + NADP+ + Phosphate  (cytosol)
   Genes: WP_053549769.1

5. L-aspartase, EC 4.3.1.1
   L-Aspartate -> Fumarate + Ammonium  (cytosol)
   Genes: WP_053549319.1

Subsystem: Alanine and Aspartate Metabolism